Organism: Marinobacter excellens LAMA 842. Proteins placed by automatic annotation (unreviewed entries).

Member: phosphogluconate dehydratase (EC 4.2.1.12). Genes: edd (J122_477, A0A137SGP3)
  6-phospho-D-gluconate = 2-dehydro-3-deoxy-6-phospho-D-gluconate + H2O [RHEA:17277]

Pathway: Entner-Doudoroff pathway (carbohydrate metabolism) in Marinobacter excellens LAMA 842.
